Type II secretion/Type IV pili in Christiangramia forsetii KT0803

Genome GCF_000060345.1 (Bacteroidota); 1 of 27 orthologous groups present.

- PilF, Type IV pilus assembly pilotin PilF, contains TPR repeats (COG3063): GFO_RS12740 (WP_011710564.1, 743 aa)
Not found in this genome: EpsS (COG6003), FimT (COG4970), GspC (COG3031), GspD (COG1450), GspE (COG2804), GspF (COG1459), GspL (COG4972), GspM (COG3166), GspN (COG6001), GspO (COG1989), GspO (COG2165), GspS (COG6002), ComE (COG4796), PulJ (COG4795), PilO (COG3167), FimV (COG3170), PilA (COG4969), PilE (COG4968), PilJ (COG6004), PilT (COG2805), PilV (COG4967), PilW (COG4966), PilX (COG4726), PilY1 (COG3419), PilX2 (COG6006), PilY2 (COG6005)
